Pathway: Biosynthesis of various plant secondary metabolites - Gloeothece citriformis
KEGG pathway cyc00999
Organism: Gloeothece citriformis (Prokaryotes > Bacteria > Cyanobacteriota > Gloeothece)
Projected from a reference pathway through KEGG orthologs, so not all of it need apply to this organism.
Class: Metabolism > Biosynthesis of other secondary metabolites

[Reactions]
- L-Methionine => S-Adenosyl-L-methionine. Orthophosphate + Diphosphate + S-Adenosyl-L-methionine <=> ATP + L-Methionine + H2O (R00177, EC 2.5.1.6). Catalysed by S-adenosylmethionine synthetase: PCC7424_3478.
- cis-beta-D-Glucosyl-2-hydroxycinnamate => cis-2-Hydroxycinnamate. cis-beta-D-Glucosyl-2-hydroxycinnamate + H2O <=> cis-2-Hydroxycinnamate + D-Glucose (R04998, EC 3.2.1.21). Catalysed by beta-glucosidase: PCC7424_1868.
